Glycogen biosynthesis in Arsukibacterium tuosuense

Class: Glycan biosynthesis. Proteins placed by automatic annotation (unreviewed entries).

Member: glucose-1-phosphate adenylyltransferase (EC 2.7.7.27). Genes: glgC (SAMN06297280_0275, A0A285HZK1)
  alpha-D-glucose 1-phosphate + ATP + H(+) = ADP-alpha-D-glucose + diphosphate [RHEA:12120]
Member: starch synthase (EC 2.4.1.21). Genes: glgA (SAMN06297280_0276, A0A285HZK6)
  [(1->4)-alpha-D-glucosyl](n) + ADP-alpha-D-glucose = [(1->4)-alpha-D-glucosyl](n+1) + ADP + H(+) [RHEA:18189]
Other members. Genes: glgB (SAMN06297280_0476, A0A285I3W9)
